Cobalamin transport and metabolism - Gordonia mangrovi
KEGG pathway gmg04980
Organism: Gordonia mangrovi (Prokaryotes > Bacteria > Actinomycetota > Gordonia)
The steps and any description are KEGG's general ones. This genome's genes are matched to them by orthology.
Class: Organismal Systems > Digestive system

Interactions and regulation (reference wiring, genes placed by orthology)
  NWF22_19680 [MMAB] activates Cob(II)alamin by binding.
  Cobamide coenzyme activates scpA/NWF22_22170 [MUT].
  Cobamide coenzyme binds meaB.
  meaB binds scpA/NWF22_22170 [MUT].

Genes
  NWF22_19680: cob(I)yrinic acid a,c-diamide adenosyltransferase [K00798; EC 2.5.1.17]
  meaB (NWF22_22180): methylmalonyl Co-A mutase-associated GTPase MeaB [K07588; EC 3.6.5.-]
  NWF22_22170: methylmalonyl-CoA mutase family protein [K01847; EC 5.4.99.2]
  scpA (NWF22_22175): methylmalonyl-CoA mutase [K01847; EC 5.4.99.2]
  metH (NWF22_22265): methionine synthase [K00548; EC 2.1.1.13]
